A KEGG organism pathway
Organism: Alkalilimnicola ehrlichii (Prokaryotes > Bacteria > other Gammaproteobacteria > Alkalilimnicola)
The steps and any description are KEGG's general ones. This genome's genes are matched to them by orthology.

## Reactions
* 1-Hydroxymethylnaphthalene => 1-Naphthaldehyde. 1-Hydroxymethylnaphthalene + NAD+ <=> 1-Naphthaldehyde + NADH + H+ (R06917, EC 1.1.1.1). Catalysed by alcohol dehydrogenase, propanol-preferring: Mlg_1412.
* (2-Naphthyl)methanol => 2-Naphthaldehyde. (2-Naphthyl)methanol + NAD+ <=> 2-Naphthaldehyde + NADH + H+ (R06927, EC 1.1.1.1). Catalysed by alcohol dehydrogenase, propanol-preferring: Mlg_1412.

This pathway is Naphthalene degradation - Alkalilimnicola ehrlichii.
KEGG pathway aeh00626
Class: Metabolism > Xenobiotics biodegradation and metabolism
